Organism: Saccharum spontaneum
Source: MapMan bin assignment (PLAZA 5.0)

Genes assigned to this bin (4):
Sspon.03G0010720-2B, Sspon.03G0010720-3C, Sspon.03G0010720-1A, Sspon.03G0010720-4D

MapMan bin: Coenzyme metabolism > tetrapyrrol biosynthesis > siroheme biosynthesis > uroporphyrinogen III methyltransferase
Identifier: 7.12.3.1
Parent bin: Coenzyme metabolism > tetrapyrrol biosynthesis > siroheme biosynthesis
